Fatty acid activation in Micromonospora narathiwatensis DSM 45248
Subsystem of EMBL GEMs Micromonospora narathiwatensis DSM 45248, a genome-scale metabolic model of Micromonospora narathiwatensis DSM 45248. It holds 3 reactions and 4 genes.
The model file names no subsystems; reactions are grouped by the subsystem or pathway that their identifiers have in BiGG, VMH, KEGG or MetaCyc, so a group may be only a fragment of its pathway.

reaction | equation | compartment | EC | gene rule | PMID
Fatty acid  CoA ligase  hexadecanoate | ATP + CoA + Hexadecanoate (n-C16:0) => AMP + Palmitoyl-CoA (n-C16:0CoA) + Diphosphate | cytosol | 6.2.1.3 | WP_091196062.1 or WP_091200078.1 or WP_091202222.1 or WP_091202488.1 | -
Fatty acid  CoA ligase  hexadecenoate | ATP + CoA + Hexadecenoate (n-C16:1) => AMP + Hexadecenoyl-CoA (n-C16:1CoA) + Diphosphate | cytosol | - | WP_091202222.1 | -
Fatty acid  CoA ligase  octadecenoate | ATP + CoA + Octadecenoate (n-C18:1) => AMP + Octadecenoyl-CoA (n-C18:1CoA) + Diphosphate | cytosol | - | WP_091202222.1 | -

Genes: WP_091196062.1, WP_091200078.1, WP_091202222.1, WP_091202488.1